Organism: Homo sapiens

Components:
1. CCDC69 (Coiled-coil domain-containing protein 69, UniProt A6NI79)
2. TOP3A (DNA topoisomerase 3-alpha, UniProt Q13472)
3. RMI2 (RecQ-mediated genome instability protein 2, UniProt Q96E14)

hu.MAP: huMAP3_00733.1
Evidence: machine learning method evidence used in automatic assertion (ECO:0008004)

Complex: Predicted complex CCDC69-RMI2-TOP3A
Complex Portal accession: CPX-19667